Organism: Micromonospora violae. Proteins placed by automatic annotation (unreviewed entries).

Member: beta-ketoacyl-[acyl-carrier-protein] synthase III (EC 2.3.1.180). Genes: fabH (EV382_3590, A0A4Q7UG83)
  malonyl-[ACP] + acetyl-CoA + H(+) = 3-oxobutanoyl-[ACP] + CO2 + CoA [RHEA:12080]
Member: beta-ketoacyl-[acyl-carrier-protein] synthase I (EC 2.3.1.41); beta-ketoacyl-[acyl-carrier-protein] synthase II (EC 2.3.1.179). Genes: EV382_3592 (A0A4Q7UHJ6)
  a fatty acyl-[ACP] + malonyl-[ACP] + H(+) = a 3-oxoacyl-[ACP] + holo-[ACP] + CO2 [RHEA:22836]
  (9Z)-hexadecenoyl-[ACP] + malonyl-[ACP] + H(+) = 3-oxo-(11Z)-octadecenoyl-[ACP] + holo-[ACP] + CO2 [RHEA:55040]
Other members. Genes: EV382_1608 (A0A4Q7UBD8), acpP (EV382_3591, A0A4Q7UL38), EV382_5730 (A0A4Q7UN37)

Pathway: fatty acid biosynthesis (lipid metabolism) in Micromonospora violae.
